Notch signaling pathway - Odocoileus virginianus (white-tailed deer)
KEGG pathway ovr04330
Organism: Odocoileus virginianus (white-tailed deer) (Eukaryotes > Animals > Mammals > Artiodactyla)
The steps and any description are KEGG's general ones. This genome's genes are matched to them by orthology.
Class: Environmental Information Processing > Signal transduction

## Interactions and regulation (reference wiring, genes placed by orthology)
* Key: -> activation, -| inhibition, => induced expression, =| repressed expression, --- binding, -+- dissociation, ..> indirect effect, -/- lost interaction, ... state change.
* LFNG/MFNG/RFNG -> NOTCH1 group (NOTCH1, NOTCH2, NOTCH3, NOTCH4) (inhibition)
* NOTCH1 group -> DTX2 group (DTX2, DTX3, DTX1, DTX4, DTX3L)
* NOTCH1 group is linked to RBPJ/RBPJL via Notch intracellular domain
* RBPJ/RBPJL => HES1/HES5; PTCRA; HEY2/HEY1/HEYL
* RBPJ/RBPJL --- SNW1
* DLL4/DLL3/DLL1 -> NOTCH1 group
* JAG1/JAG2 -> NOTCH1 group (inhibition)
* ADAM17 -> NOTCH1 group
* NUMB/NUMBL -| NOTCH1 group
* ITCH -| NOTCH1 group (ubiquitination)
* the complex of APH1B/APH1A + PSEN1/PSEN2 + PSENEN + NCSTN -> NOTCH1 group
* EP300 group (EP300, CREBBP, KAT2A, KAT2B) -> RBPJ/RBPJL
* DVL1/DVL3/DVL2 -| NOTCH1 group
* SPEN -| RBPJ/RBPJL
* the complex of HDAC2/HDAC1 + CTBP2/CTBP1/139033551 [CTBP] -| RBPJ/RBPJL
* HES1 -| RBPJ/RBPJL
* the complex of HDAC2/HDAC1 + TLE3 group (TLE3, TLE6, TLE2, TLE4, TLE7, 110122594 [GRO]) -| RBPJ/RBPJL
* the complex of HDAC2/HDAC1 + CIRSR + NCOR2 -| RBPJ/RBPJL
* ATXN1/ATXN1L -| RBPJ/RBPJL

## Genes
* DVL1 (110124934): segment polarity protein dishevelled [K02353]
* DVL3 (110128895): segment polarity protein dishevelled [K02353]
* DVL2 (110150191): segment polarity protein dishevelled [K02353]
* NOTCH1 (110134158): Notch 1 [K02599]
* CTBP2 (110137236): C-terminal binding protein [K04496; EC 1.1.1.428]
* CTBP1 (110140833): C-terminal binding protein [K04496; EC 1.1.1.428]
* 139033551: C-terminal binding protein [K04496; EC 1.1.1.428]
* 110122594: groucho [K04497]
* TLE3 (110129245): groucho [K04497]
* TLE6 (110138325): groucho [K04497]
* TLE2 (110138367): groucho [K04497]
* TLE4 (110143575): groucho [K04497]
* TLE7 (110147211): groucho [K04497]
* EP300 (110126974): E1A/CREB-binding protein [K04498; EC 2.3.1.48]
* CREBBP (110151854): E1A/CREB-binding protein [K04498; EC 2.3.1.48]
* PSEN1 (110148935): presenilin 1 [K04505; EC 3.4.23.-]
* PSEN2 (110151813): presenilin 2 [K04522; EC 3.4.23.-]
* ITCH (110134561): E3 ubiquitin-protein ligase Itchy [K05632; EC 2.3.2.26]
* LFNG (110136748): fringe [K05948; EC 2.4.1.222]
* MFNG (110144163): fringe [K05948; EC 2.4.1.222]
* RFNG (110145941): fringe [K05948; EC 2.4.1.222]
* DLL4 (110127389): delta [K06051]
* DLL3 (110134516): delta [K06051]
* DLL1 (110135052): delta [K06051]
* JAG1 (110141721): (RefSeq) protein jagged-1 [K06052]
* RBPJ (110139633): recombining binding protein suppressor of hairless [K06053]
* RBPJL (110149073): recombining binding protein suppressor of hairless [K06053]
* HES1 (110130000): hairy and enhancer of split 1 [K06054]
* HES5 (110125011): hairy and enhancer of split 5 [K06055]
* PTCRA (110150988): pre T-cell antigen receptor alpha [K06056]
* NUMB (110148936): numb [K06057]
* NUMBL (139029864): numb [K06057]
* DTX2 (110121742): deltex [K06058; EC 2.3.2.27]
* DTX3 (110127968): deltex [K06058; EC 2.3.2.27]
* DTX1 (110133730): deltex [K06058; EC 2.3.2.27]
* DTX4 (110144792): deltex [K06058; EC 2.3.2.27]
* DTX3L (110150004): deltex [K06058; EC 2.3.2.27]
* ADAM17 (110149565): (RefSeq) disintegrin and metalloproteinase domain-containing protein 17 isoform X1 [K06059; EC 3.4.24.86]
* KAT2A (110133804): histone acetyltransferase [K06062; EC 2.3.1.48]
* KAT2B (110144078): histone acetyltransferase [K06062; EC 2.3.1.48]
* SNW1 (110127901): SNW domain-containing protein 1 [K06063]
* NCOR2 (110142250): nuclear receptor co-repressor 2 [K06065]
* CIRSR (110133533): CBF1 interacting corepressor [K06066]
* HDAC2 (110137764): histone deacetylase 1/2 [K06067; EC 3.5.1.98]
* HDAC1 (110138783): histone deacetylase 1/2 [K06067; EC 3.5.1.98]
* PSENEN (110123696): presenilin enhancer 2 [K06170]
* NCSTN (110131977): nicastrin [K06171]
* APH1B (110142387): gamma-secretase subunit APH-1 [K06172]
* APH1A (110149456): gamma-secretase subunit APH-1 [K06172]
* HEY2 (110128222): hairy and enhancer of split related with YRPW motif [K09091]
* HEY1 (110135849): hairy and enhancer of split related with YRPW motif [K09091]
* HEYL (110139266): hairy and enhancer of split related with YRPW motif [K09091]
* NOTCH2 (110141736): Notch 2 [K20994]
* NOTCH3 (110124568): Notch 3 [K20995]
* NOTCH4 (110147763): Notch 4 [K20996]
* JAG2 (110139664): jagged-2 [K21635]
* ATXN1 (110126382): ataxin-1 [K23616]
* ATXN1L (110142571): ataxin-1 [K23616]
* SPEN (110125004): Msx2-interacting protein [K25100]
